One subsystem of AGORA2 Enterococcus gallinarum ERR2221324, a genome-scale metabolic model of Enterococcus gallinarum ERR2221324, version 2.01: 6 reactions and 4 genes.

1. Acetyl-L,L-diaminopimelate aminotransferase, EC 2.6.1.-
   2-Oxoglutarate + N6-Acetyl-LL-2,6-diaminoheptanedioate <=> N Acetyl L 2 amino 6 oxopimelate + L-glutamate  (cytosol)
   Genes: ERR2221324.contigs.RAST.CDS.887

2. N-acetyl-L,L-diaminopimelate deacetylase irreversible
   H2O + N6-Acetyl-LL-2,6-diaminoheptanedioate => LL-2,6-Diaminoheptanedioate + Acetate  (cytosol)
   Genes: ERR2221324.contigs.RAST.CDS.668

3. diaminopimelate epimerase, EC 5.1.1.7
   LL-2,6-Diaminoheptanedioate <=> meso-2,6-Diaminoheptanedioate  (cytosol)
   Genes: ERR2221324.contigs.RAST.CDS.670

4. diaminopimelate decarboxylase, EC 4.1.1.20
   meso-2,6-Diaminoheptanedioate + H+ => CO2 + L-lysine  (cytosol)
   Genes: ERR2221324.contigs.RAST.CDS.669

5. lysine decarboxylase, EC 4.1.1.18
   H+ + L-lysine => 1,5-Diaminopentane + CO2  (cytosol)

6. L-2-Amino-6-oxopimelate conversion to 2,3,4,5-Tetrahydrodipicolinate (spontaneous)
   L-2-Amino-6-oxopimelate => H2O + H+ + 2,3,4,5-Tetrahydrodipicolinate  (cytosol)

Genes: ERR2221324.contigs.RAST.CDS.887, ERR2221324.contigs.RAST.CDS.668, ERR2221324.contigs.RAST.CDS.669, ERR2221324.contigs.RAST.CDS.670

Subsystem: Lysine metabolism